Organism: Lacticaseibacillus thailandensis DSM 22698 = JCM 13996. Proteins placed by automatic annotation (unreviewed entries).

Sub-pathway: L-threonine from L-aspartate
Step 1 of 5: aspartate kinase (EC 2.7.2.4). Genes: FD19_GL001859 (A0A0R2C6H1)
  L-aspartate + ATP = 4-phospho-L-aspartate + ADP [RHEA:23776]
Step 2 of 5: aspartate-semialdehyde dehydrogenase (EC 1.2.1.11). Genes: asd (FD19_GL001868, A0A0R2CDW0)
  L-aspartate 4-semialdehyde + phosphate + NADP(+) = 4-phospho-L-aspartate + NADPH + H(+) [RHEA:24284]
Step 3 of 5: homoserine dehydrogenase (EC 1.1.1.3). Genes: FD19_GL001855 (A0A0R2C4L8)
  L-homoserine + NADP(+) = L-aspartate 4-semialdehyde + NADPH + H(+) [RHEA:15761]

Pathway: L-threonine biosynthesis (amino-acid biosynthesis) in Lacticaseibacillus thailandensis DSM 22698 = JCM 13996.
